A KEGG organism pathway
Organism: Rhodococcus sp. 008 (Prokaryotes > Bacteria > Actinomycetota > Rhodococcus)
The steps and any description are KEGG's general ones. This genome's genes are matched to them by orthology.

Reaction sequence 1
Step 1: L-Glutamate => N-Acetyl-L-glutamate. Acetyl-CoA + L-Glutamate <=> CoA + N-Acetyl-L-glutamate (R00259, EC 2.3.1.1). Catalysed by amino-acid N-acetyltransferase: AOT96_24030; glutamate N-acetyltransferase / amino-acid N-acetyltransferase: AOT96_26585; N-acetylglutamate synthase: AOT96_17945.
Step 2: N-Acetyl-L-glutamate => N-Acetyl-L-glutamate 5-phosphate. ATP + N-Acetyl-L-glutamate <=> ADP + N-Acetyl-L-glutamate 5-phosphate (R02649, EC 2.7.2.8). Catalysed by acetylglutamate kinase: AOT96_26580.
Step 3: N-Acetyl-L-glutamate 5-phosphate => N-Acetyl-L-glutamate 5-semialdehyde. N-Acetyl-L-glutamate 5-semialdehyde + Orthophosphate + NADP+ <=> N-Acetyl-L-glutamate 5-phosphate + NADPH + H+ (R03443, EC 1.2.1.38). Catalysed by N-acetyl-gamma-glutamyl-phosphate reductase: AOT96_26590.
Step 4: N-Acetyl-L-glutamate 5-semialdehyde => N-Acetylornithine. N-Acetylornithine + 2-Oxoglutarate <=> N-Acetyl-L-glutamate 5-semialdehyde + L-Glutamate (R02283, EC 2.6.1.11). Catalysed by acetylornithine/N-succinyldiaminopimelate aminotransferase: AOT96_26575.
Step 5: N-Acetylornithine => L-Ornithine. N-Acetylornithine + H2O <=> Acetate + L-Ornithine (R00669, EC 3.5.1.16). Catalysed by acetylornithine deacetylase: AOT96_12480. Alternatively: N-Acetylornithine + L-Glutamate <=> L-Ornithine + N-Acetyl-L-glutamate (R02282, EC 2.3.1.35). Catalysed by glutamate N-acetyltransferase / amino-acid N-acetyltransferase: AOT96_26585.

Reaction sequence 2
Step 1: Carbamoyl phosphate + L-Ornithine => L-Citrulline. Carbamoyl phosphate + L-Ornithine <=> Orthophosphate + L-Citrulline (R01398, EC 2.1.3.3). Catalysed by ornithine carbamoyltransferase: AOT96_26570.
Step 2: L-Citrulline + L-Aspartate => N-(L-Arginino)succinate. ATP + L-Citrulline + L-Aspartate <=> AMP + Diphosphate + N-(L-Arginino)succinate (R01954, EC 6.3.4.5). Catalysed by argininosuccinate synthase: AOT96_26560.
Step 3: N-(L-Arginino)succinate => L-Arginine + Fumarate. N-(L-Arginino)succinate <=> Fumarate + L-Arginine (R01086, EC 4.3.2.1). Catalysed by argininosuccinate lyase: AOT96_26555.

Reaction sequence 3 (genes listed for only part of it)
Step 1: Ammonia => L-Glutamine. ATP + L-Glutamate + Ammonia <=> ADP + Orthophosphate + L-Glutamine (R00253, EC 6.3.1.2). Catalysed by glutamine synthetase: AOT96_05560, AOT96_10220, AOT96_28100, AOT96_28285, AOT96_29675.
Step 2: L-Glutamine => Carbamoyl phosphate. 2 ATP + L-Glutamine + HCO3- + H2O <=> 2 ADP + Orthophosphate + L-Glutamate + Carbamoyl phosphate (R00575, EC 6.3.5.5). Catalysed by carbamoyl-phosphate synthase large subunit: carB (AOT96_25170); carbamoyl-phosphate synthase small subunit: AOT96_25165.
Step 3: Carbamoyl phosphate => L-Citrulline. Reaction R01398 (AOT96_26570), as in step 1 of reaction sequence 2.
Step 4: L-Citrulline => N-(L-Arginino)succinate. Reaction R01954 (AOT96_26560), as in step 2 of reaction sequence 2.
Step 5: N-(L-Arginino)succinate => L-Arginine. Reaction R01086 (AOT96_26555), as in step 3 of reaction sequence 2.
Step 6: L-Arginine => CO2 + Ammonia. Reaction R13308. No gene is listed for this step.

Further reactions
- N-Acetyl-L-citrulline => L-Citrulline. N-Acetyl-L-citrulline + H2O <=> Acetate + L-Citrulline (R09107, EC 3.5.1.16). Catalysed by acetylornithine deacetylase: AOT96_12480.
- L-Glutamate <=> Ammonia. L-Glutamate + NAD+ + H2O <=> 2-Oxoglutarate + Ammonia + NADH + H+ (R00243, EC 1.4.1.2). Catalysed by glutamate dehydrogenase: AOT96_05625, AOT96_13620, AOT96_29530.
- L-Glutamate <=> Ammonia. L-Glutamate + NADP+ + H2O <=> 2-Oxoglutarate + Ammonia + NADPH + H+ (R00248, EC 1.4.1.4). Catalysed by glutamate dehydrogenase (NADP+): AOT96_29685.
- L-Arginine <=> L-Citrulline. L-Arginine + H2O <=> L-Citrulline + Ammonia (R00552, EC 3.5.3.6). Catalysed by arginine deiminase: AOT96_02085.
- L-Arginine <=> L-Citrulline. 2 L-Arginine + 3 Reduced flavodoxin + 4 Oxygen <=> 2 L-Citrulline + 2 Nitric oxide + 3 Oxidized flavodoxin + 4 H2O (R11711, EC 1.14.14.47). Catalysed by nitric-oxide synthase, bacterial: AOT96_17435.
- L-Glutamine => Ammonia. L-Glutamine + H2O <=> L-Glutamate + Ammonia (R00256, EC 3.5.1.2, 6.3.5.5). Catalysed by glutaminase: AOT96_24495; carbamoyl-phosphate synthase large subunit: carB; carbamoyl-phosphate synthase small subunit: AOT96_25165; phosphoribosylformylglycinamidine synthase subunit PurQ / glutaminase: AOT96_15595.
- Urea <=> Urea-1-carboxylate. ATP + Urea + HCO3- <=> ADP + Orthophosphate + Urea-1-carboxylate (R00774, EC 6.3.4.6). Catalysed by urea/guanidine carboxylase: AOT96_24925.
- Urea-1-carboxylate => CO2. Urea-1-carboxylate + H2O <=> 2 CO2 + 2 Ammonia (R00005, EC 3.5.1.54). Catalysed by allophanate hydrolase: AOT96_18210.
- Urea => Ammonia + HCO3-. Urea + 2 H2O <=> HCO3- + 2 Ammonia (R13420, EC 3.5.1.5). Catalysed by urease subunit alpha: ureC (AOT96_04215), ureC (AOT96_12020); urease subunit beta: AOT96_04220, AOT96_12015; urease subunit gamma: AOT96_04225, AOT96_12010.
- 2-Oxoglutarate => L-Glutamate. L-Alanine + 2-Oxoglutarate <=> Pyruvate + L-Glutamate (R00258, EC 2.6.1.2). Catalysed by alanine-synthesizing transaminase: AOT96_15600, AOT96_17140.
- 2-Oxoglutarate => L-Glutamate. L-Aspartate + 2-Oxoglutarate <=> Oxaloacetate + L-Glutamate (R00355, EC 2.6.1.1). Catalysed by aspartate aminotransferase: AOT96_12105.

Name of this pathway: Arginine biosynthesis - Rhodococcus sp. 008
KEGG pathway rhod00220
Class: Metabolism > Amino acid metabolism

Modules complete in this genome
- Ornithine biosynthesis, glutamate => ornithine (M00028)
- Arginine biosynthesis, ornithine => arginine (M00844)
